Organism: Kribbella soli. Proteins placed by automatic annotation (unreviewed entries).

Sub-pathway: alpha-ribazole from 5,6-dimethylbenzimidazole
Step 1 of 2: nicotinate-nucleotide--dimethylbenzimidazole phosphoribosyltransferase (EC 2.4.2.21). Genes: cobT (E0H45_23355, A0A4R0HB38)
  5,6-dimethylbenzimidazole + nicotinate beta-D-ribonucleotide = alpha-ribazole 5'-phosphate + nicotinate + H(+) [RHEA:11196]

Pathway: alpha-ribazole biosynthesis (nucleoside biosynthesis) in Kribbella soli.
